# Phenylalanine metabolism - Sulfurimonas xiamenensis
KEGG pathway suln00360
Organism: Sulfurimonas xiamenensis (Prokaryotes > Bacteria > Campylobacterota > Sulfurimonas)
Derived from the reference map by orthology, which does not show that the pathway is active here.
Only part of this genome's gene assignments is listed here.
Class: Metabolism > Amino acid metabolism

Reactions
- Phenylacetic acid => Phenylacetyl-CoA. ATP + Phenylacetic acid + CoA <=> AMP + Diphosphate + Phenylacetyl-CoA (R02539, EC 6.2.1.30). Catalysed by phenylacetate-CoA ligase: FJR47_00675.
- Phenylpyruvate <=> L-Phenylalanine. L-Phenylalanine + 2-Oxoglutarate <=> Phenylpyruvate + L-Glutamate (R00694, EC 2.6.1.1, 2.6.1.9). Catalysed by aspartate aminotransferase: FJR47_04800; histidinol-phosphate aminotransferase: FJR47_02005.
